AGORA2 Bacteroides oleiciplenus YIT 12058: Pentose phosphate pathway
Organism: Bacteroides oleiciplenus YIT 12058
21 reactions and 34 genes.

1. Deoxyribokinase (DRBK), EC 2.7.1.15
   ATP + 2-deoxy-D-ribose -> 2-deoxy-D-ribose 5-phosphate(2-) + ADP + proton  (cytosol)
   Genes: g.27474.CDS.5155 or g.27474.CDS.2207 or g.27474.CDS.3471 or g.27474.CDS.4953
   Rhea 30874; KEGG R02750; MetaNetX MNXR97781

2. 2-Deoxy-D-ribose-5-phosphate acetaldehyde-lyase (DRPAr), EC 4.1.2.4
   2-deoxy-D-ribose 5-phosphate(2-) <-> Acetaldehyde + Glyceraldehyde 3-phosphate  (cytosol)
   Genes: g.27474.CDS.2068
   MetaNetX MNXR50871

3. 2-dehydro-3-deoxy-D-gluconate-6-phosphate (EDA_R), EC 4.1.2.14
   2-Dehydro-3-deoxy-D-gluconate 6-phosphate <-> Glyceraldehyde 3-phosphate + Pyruvate  (cytosol)
   Genes: 742727.4.35_1.peg
   MetaNetX MNXR55318

4. Transaldolase (TALA), EC 2.2.1.2
   Glyceraldehyde 3-phosphate + Sedoheptulose 7-phosphate <-> D-Erythrose 4-phosphate + D-Fructose 6-phosphate  (cytosol)
   Genes: 742727.4.4003_41.peg
   KEGG R01827; MetaNetX MNXR104715

5. Sedoheptulose 1,7-bisphosphate D-glyceraldehyde-3-phosphate-lyase (FBA3), EC 4.1.2.13
   Sedoheptulose 1,7-bisphosphate <-> Dihydroxyacetone phosphate + D-Erythrose 4-phosphate  (cytosol)
   Genes: g.27474.CDS.1350 or (g.27474.CDS.1831 or g.27474.CDS.1700)
   MetaNetX MNXR2186

6. Transketolase (TKT2), EC 2.2.1.1
   D-Erythrose 4-phosphate + D-xylulose 5-phosphate(2-) <-> D-Fructose 6-phosphate + Glyceraldehyde 3-phosphate  (cytosol)
   Genes: 742727.4.1528_43.peg or 742727.4.1529_44.peg or 742727.4.3696_42.peg or 742727.4.472_43.peg or 742727.4.473_44.peg
   KEGG R01830; MetaNetX MNXR104869

7. Transketolase (TKT1), EC 2.2.1.1
   alpha-D-Ribose 5-phosphate + D-xylulose 5-phosphate(2-) <-> Glyceraldehyde 3-phosphate + Sedoheptulose 7-phosphate  (cytosol)
   Genes: 742727.4.1528_43.peg or 742727.4.1529_44.peg or 742727.4.3696_42.peg or 742727.4.472_43.peg or 742727.4.473_44.peg
   MetaNetX MNXR104868

8. ATPSedoheptulose 7-phosphate 1-phosphotransferase (PFK_3), EC 2.7.1.11
   ATP + Sedoheptulose 7-phosphate -> ADP + proton + Sedoheptulose 1,7-bisphosphate  (cytosol)
   Genes: g.27474.CDS.2663 or g.27474.CDS.3792 or g.27474.CDS.1591
   MetaNetX MNXR4174

9. 2-Deoxy-D-Ribose 1-Phosphate 1, 5-Phosphomutase Ec:5.4.2.7 (r0570)
   2-Deoxy-D-ribose 1-phosphate <-> 2-deoxy-D-ribose 5-phosphate(2-)  (cytosol)
   Genes: g.27474.CDS.1793
   MetaNetX MNXR4396

10. beta-D-Glucose-6-phosphateNADP+ 1-oxoreductase (G6PBDH), EC 1.1.1.49
   beta-D-glucose 6-phosphate + Nicotinamide adenine dinucleotide phosphate <-> 6-phospho-D-glucono-1,5-lactone + proton + Nicotinamide adenine dinucleotide phosphate - reduced  (cytosol)
   Genes: 742727.4.997_46.peg
   MetaNetX MNXR2456

11. 6-Phosphogluconolactonase (PGL), EC 3.1.1.31
   6-phospho-D-glucono-1,5-lactone + Water -> 6-Phospho-D-gluconate + proton  (cytosol)
   Genes: 742727.4.996_31.peg
   Rhea 12559; KEGG R02035; MetaNetX MNXR102539

12. Phosphogluconate Dehydrogenase (GND), EC 1.1.1.351, 1.1.1.44
   6-Phospho-D-gluconate + Nicotinamide adenine dinucleotide phosphate -> Carbon dioxide + Nicotinamide adenine dinucleotide phosphate - reduced + D-ribulose 5-phosphate(2-)  (cytosol)
   Genes: 742727.4.998_18.peg
   Rhea 10119; KEGG R01528; MetaNetX MNXR100389

13. Ribulose 5-Phosphate 3-Epimerase (RPE), EC 5.1.3.1
   D-ribulose 5-phosphate(2-) <-> D-xylulose 5-phosphate(2-)  (cytosol)
   Genes: g.27474.CDS.3363 or (g.27474.CDS.3038 or g.27474.CDS.400)
   KEGG R01529; MetaNetX MNXR104083

14. Ribose-5-Phosphate Isomerase (RPI), EC 5.3.1.6
   alpha-D-Ribose 5-phosphate <-> D-ribulose 5-phosphate(2-)  (cytosol)
   Genes: 742727.4.3347_40.peg or 742727.4.3697_40.peg or 742727.4.393_39.peg
   MetaNetX MNXR104084

15. glucose 6-phosphate dehydrogenase (G6PDH2)
   D-Glucose 6-phosphate + Nicotinamide adenine dinucleotide phosphate -> 6-phospho-D-glucono-1,5-lactone + proton + Nicotinamide adenine dinucleotide phosphate - reduced  (cytosol)
   Genes: 742727.4.997_46.peg

16. Phosphopentomutase (PPM), EC 5.4.2.-, 5.4.2.2, 5.4.2.7
   alpha-D-Ribose 1-phosphate <-> alpha-D-Ribose 5-phosphate  (cytosol)
   Genes: g.27474.CDS.3186 or g.27474.CDS.1793
   MetaNetX MNXR103115

17. Phosphoribosylpyrophosphate Synthetase (PRPPS), EC 2.7.6.1
   ATP + alpha-D-Ribose 5-phosphate <-> AMP + proton + 5-Phospho-alpha-D-ribose 1-diphosphate  (cytosol)
   Genes: g.27474.CDS.436
   MetaNetX MNXR103215

18. Ribokinase (RBK), EC 2.7.1.15
   ATP + D-ribose -> ADP + proton + alpha-D-Ribose 5-phosphate  (cytosol)
   Genes: g.27474.CDS.3471 or g.27474.CDS.4953 or g.27474.CDS.2207 or g.27474.CDS.5155
   MetaNetX MNXR103431

19. D-Ribulokinase (RBK_D), EC 2.7.1.47
   ATP + D-ribulose -> ADP + proton + D-ribulose 5-phosphate(2-)  (cytosol)
   Genes: g.27474.CDS.2474 or g.27474.CDS.3028 or g.27474.CDS.2846

20. L-ribulokinase (L-ribulose) (RBK_L1), EC 2.7.1.16
   ATP + L-Ribulose -> ADP + proton + L-Ribulose 5-phosphate  (cytosol)
   Genes: g.27474.CDS.3028 or g.27474.CDS.2474 or g.27474.CDS.2846
   MetaNetX MNXR5448

21. Xylulokinase (XYLK), EC 2.7.1.17
   ATP + D-xylulose -> ADP + proton + D-xylulose 5-phosphate(2-)  (cytosol)
   Genes: g.27474.CDS.87
   KEGG R01639; MetaNetX MNXR105255